# O-Antigen nucleotide sugar biosynthesis - Rufibacter radiotolerans
KEGG pathway ruf00541
Organism: Rufibacter radiotolerans (Prokaryotes > Bacteria > Bacteroidota > Rufibacter)
Genes are placed on KEGG's reference pathway by orthology. The organism may not use every step.
Class: Metabolism > Glycan biosynthesis and metabolism

The O-antigen is a repetitive glycan polymer with a repeat unit of two to six sugar residues, and comprises the outermost and immunogenic domain of the lipopolysaccharide (map00540). Most of the sugar residues are derived from nucleotide sugars and the genes for their biosynthesis seem to be well conserved among Gram-negative bacterial species. They include UDP-sugars synthesized from Glc-1P via UDP-Glc or from GlcNAc-1P via UDP-GlcNAc, GDP-sugars synthesized from Fru-6P via GDP-Man, and dTDP-sugars and CDP-sugars synthesized from Glc-1P via dTDP-Glc and CDP-Glc, respectively. CMP-sugars are also synthesized from UDP-GlcNAc. The O-antigen nucleotide sugar biosynthesis genes often form gene clusters with glycosyltransferase genes and other processing genes such as for translocation and polymerization.

dTDP-L-Rha biosynthesis, Glc-1P => dTDP-L-Rha (module M00793, complete in this genome)
1. D-Glucose 1-phosphate => dTDP-glucose. dTTP + D-Glucose 1-phosphate <=> Diphosphate + dTDP-glucose (R02328, EC 2.7.7.24). Catalysed by glucose-1-phosphate thymidylyltransferase: TH63_16865, TH63_18265, TH63_16500.
2. dTDP-glucose => dTDP-4-oxo-6-deoxy-D-glucose. dTDP-glucose <=> dTDP-4-oxo-6-deoxy-D-glucose + H2O (R06513, EC 4.2.1.46). Catalysed by dTDP-glucose 4,6-dehydratase: TH63_16875, TH63_02705.
3. dTDP-4-oxo-6-deoxy-D-glucose <=> dTDP-4-dehydro-beta-L-rhamnose (R06514, EC 5.1.3.13). Catalysed by dTDP-4-dehydrorhamnose 3,5-epimerase: TH63_15245.
4. dTDP-4-dehydro-beta-L-rhamnose => dTDP-L-rhamnose. dTDP-L-rhamnose + NADP+ <=> dTDP-4-dehydro-beta-L-rhamnose + NADPH + H+ (R02777, EC 1.1.1.133). Catalysed by dTDP-4-dehydrorhamnose reductase: TH63_02305.

UDP-GalNAcA biosynthesis, UDP-GlcNAc => UDP-GalNAcA (module M01036, complete in this genome)
1. UDP-N-acetyl-alpha-D-glucosamine => UDP-N-acetyl-2-amino-2-deoxy-D-glucuronate. UDP-N-acetyl-alpha-D-glucosamine + 2 NAD+ + H2O <=> UDP-N-acetyl-2-amino-2-deoxy-D-glucuronate + 2 NADH + 2 H+ (R00421, EC 1.1.1.136). Catalysed by UDP-N-acetyl-D-glucosamine/UDP-N-acetyl-D-galactosamine dehydrogenase: TH63_16885.
2. UDP-N-acetyl-2-amino-2-deoxy-D-glucuronate <=> UDP-N-acetyl-D-galactosaminuronic acid (R08706, EC 5.1.3.45). Catalysed by UDP-N-acetylglucosamine/UDP-N-acetyl-alpha-D-glucosaminouronate 4-epimerase: TH63_16870.
3. From the substrate of step 1: UDP-N-acetyl-alpha-D-glucosamine <=> UDP-N-acetyl-D-galactosamine (R00418, EC 5.1.3.7). Catalysed by UDP-N-acetylglucosamine/UDP-N-acetyl-alpha-D-glucosaminouronate 4-epimerase: TH63_16870.
4. UDP-N-acetyl-D-galactosamine => UDP-N-acetyl-D-galactosaminuronic acid. UDP-N-acetyl-D-galactosamine + 2 NAD+ + H2O <=> UDP-N-acetyl-D-galactosaminuronic acid + 2 NADH + 2 H+ (R06894, EC 1.1.1.-). Catalysed by UDP-N-acetyl-D-glucosamine/UDP-N-acetyl-D-galactosamine dehydrogenase: TH63_16885.

UDP-ManNAc3NAcA biosynthesis, UDP-GlcNAc => UDP-ManNAc3NAcA (module M01035, partly present)
1. UDP-N-acetyl-alpha-D-glucosamine => UDP-N-acetyl-2-amino-2-deoxy-D-glucuronate. Reaction R00421 (TH63_16885), as in step 1 of module M01036.
2. UDP-N-acetyl-2-amino-2-deoxy-D-glucuronate => UDP-2-acetamido-2-deoxy-alpha-D-ribo-hex-3-uluronate. UDP-N-acetyl-2-amino-2-deoxy-D-glucuronate + NAD+ <=> UDP-2-acetamido-2-deoxy-alpha-D-ribo-hex-3-uluronate + NADH + H+ (R10140, EC 1.1.1.335). Catalysed by UDP-N-acetyl-2-amino-2-deoxyglucuronate dehydrogenase: TH63_05750.
3. UDP-2-acetamido-2-deoxy-alpha-D-ribo-hex-3-uluronate => UDP-2-acetamido-3-amino-2,3-dideoxy-alpha-D-glucuronate. UDP-2-acetamido-2-deoxy-alpha-D-ribo-hex-3-uluronate + L-Glutamate <=> UDP-2-acetamido-3-amino-2,3-dideoxy-alpha-D-glucuronate + 2-Oxoglutarate (R10141, EC 2.6.1.98). Catalysed by UDP-2-acetamido-2-deoxy-ribo-hexuluronate aminotransferase: TH63_05745.
4. UDP-2-acetamido-3-amino-2,3-dideoxy-alpha-D-glucuronate => UDP-2,3-diacetamido-2,3-dideoxy-alpha-D-glucuronate. Acetyl-CoA + UDP-2-acetamido-3-amino-2,3-dideoxy-alpha-D-glucuronate <=> CoA + UDP-2,3-diacetamido-2,3-dideoxy-alpha-D-glucuronate (R10100, EC 2.3.1.201). Catalysed by UDP-2-acetamido-3-amino-2,3-dideoxy-glucuronate N-acetyltransferase: TH63_16890.
5. UDP-2,3-diacetamido-2,3-dideoxy-alpha-D-glucuronate => UDP-2,3-diacetamido-2,3-dideoxy-alpha-D-mannuronate. Reaction R09600. No gene is listed for this step.

CMP-Pse5Ac7Ac biosynthesis, UDP-GlcNAc => CMP-Pse5Ac7Ac (module M01007, partly present)
1. UDP-N-acetyl-alpha-D-glucosamine => UDP-2-acetamido-2,6-dideoxy-beta-L-arabino-hexos-4-ulose. UDP-N-acetyl-alpha-D-glucosamine <=> UDP-2-acetamido-2,6-dideoxy-beta-L-arabino-hexos-4-ulose + H2O (R09697, EC 4.2.1.115). Catalysed by UDP-N-acetylglucosamine 4,6-dehydratase: TH63_02710.
2. UDP-2-acetamido-2,6-dideoxy-beta-L-arabino-hexos-4-ulose => UDP-4-amino-4,6-dideoxy-N-acetyl-beta-L-altrosamine. Reaction R09825. No gene is listed for this step.
3. UDP-4-amino-4,6-dideoxy-N-acetyl-beta-L-altrosamine => UDP-2,4-bis(acetamido)-2,4,6-trideoxy-beta-L-altropyranose. Reaction R09842. No gene is listed for this step.
4. UDP-2,4-bis(acetamido)-2,4,6-trideoxy-beta-L-altropyranose => 2,4-Bis(acetamido)-2,4,6-trideoxy-beta-L-altropyranose. UDP-2,4-bis(acetamido)-2,4,6-trideoxy-beta-L-altropyranose + H2O <=> 2,4-Bis(acetamido)-2,4,6-trideoxy-beta-L-altropyranose + UDP (R09834, EC 3.6.1.57). Catalysed by UDP-2,4-diacetamido-2,4,6-trideoxy-beta-L-altropyranose hydrolase: TH63_02735.
5. 2,4-Bis(acetamido)-2,4,6-trideoxy-beta-L-altropyranose => Pseudaminic acid. Reaction R09841. No gene is listed for this step.
6. Pseudaminic acid => CMP-pseudaminic acid. Pseudaminic acid + CTP <=> CMP-pseudaminic acid + Diphosphate (R09843, EC 2.7.7.81). Catalysed by pseudaminic acid cytidylyltransferase: TH63_02750.

Further reactions
* UDP-glucose => UDP-glucuronate. UDP-glucose + H2O + 2 NAD+ <=> UDP-glucuronate + 2 NADH + 2 H+ (R00286, EC 1.1.1.22). Catalysed by UDPglucose 6-dehydrogenase: TH63_02700.
* dTDP-4-amino-4,6-dideoxy-D-galactose => dTDP-4-acetamido-4,6-dideoxy-alpha-D-galactose. Acetyl-CoA + dTDP-4-amino-4,6-dideoxy-D-galactose <=> CoA + dTDP-4-acetamido-4,6-dideoxy-alpha-D-galactose (R10142, EC 2.3.1.210). Catalysed by dTDP-4-amino-4,6-dideoxy-D-galactose acyltransferase: TH63_02680.
* GDP-4-dehydro-6-deoxy-D-mannose => GDP-4-amino-4,6-dideoxy-alpha-D-mannose. GDP-4-amino-4,6-dideoxy-alpha-D-mannose + 2-Oxoglutarate <=> GDP-4-dehydro-6-deoxy-D-mannose + L-Glutamate (R10460, EC 2.6.1.102). Catalysed by perosamine synthetase: TH63_02760.
* D-Mannose 1-phosphate <=> GDP-mannose. GTP + D-Mannose 1-phosphate <=> Diphosphate + GDP-mannose (R00885, EC 2.7.7.13). Catalysed by mannose-1-phosphate guanylyltransferase: TH63_02495.
* D-Glucose 1-phosphate <=> UDP-glucose. UTP + D-Glucose 1-phosphate <=> Diphosphate + UDP-glucose (R00289, EC 2.7.7.9). Catalysed by UTP--glucose-1-phosphate uridylyltransferase: TH63_07170.

Other genes on the map
* TH63_16880: UDP-galactose-4-epimerase [K01784; EC 5.1.3.2]
* TH63_02820: hypothetical protein [K01784; EC 5.1.3.2]
* TH63_01650: capsule biosynthesis protein CapI [K08679; EC 5.1.3.6]
* TH63_10105: phosphoheptose isomerase [K01809; EC 5.3.1.8]
* TH63_16355: phosphoglucosamine mutase [K01840; EC 5.4.2.8]

Compounds on the reference map, across all species
UDP-glucose; UDP-N-acetyl-alpha-D-glucosamine; UDP-alpha-D-galactose; D-Fructose 6-phosphate; GDP-mannose; D-Glucose 1-phosphate; CMP-N-acetylneuraminate; UDP-glucuronate; UDP-N-acetyl-D-galactosamine; N-Acetylneuraminate; D-Mannose 6-phosphate; GDP-L-fucose; CDP-glucose; UDP-D-galacturonate; D-Mannose 1-phosphate; N-Acetyl-D-mannosamine; dTDP-4-dehydro-beta-L-rhamnose; dTDP-glucose; UDP-N-acetyl-D-mannosamine; CDP-4-dehydro-6-deoxy-D-glucose; GDP-4-dehydro-6-deoxy-D-mannose; CDP-abequose; UDP-L-iduronate; GDP-6-deoxy-D-talose; GDP-6-deoxy-D-mannose; dTDP-6-deoxy-beta-L-talose; dTDP-L-rhamnose; CDP-3,6-dideoxy-D-glucose; CDP-3,6-dideoxy-D-mannose; UDP-alpha-D-galactofuranose; dTDP-4-amino-4,6-dideoxy-D-glucose; CDP-4-dehydro-3,6-dideoxy-D-glucose; dTDP-4-amino-4,6-dideoxy-D-galactose; N-Acetyl-alpha-D-glucosamine 1-phosphate; UDP-N-acetyl-2-amino-2-deoxy-D-glucuronate; UDP-2-acetamido-4-dehydro-2,6-dideoxyglucose; UDP-2-acetamido-4-amino-2,4,6-trideoxy-alpha-D-glucose; dTDP-4-acetamido-4,6-dideoxy-D-glucose; UDP-N-acetyl-D-mannosaminouronate; dTDP-D-fucose; dTDP-4-oxo-6-deoxy-D-glucose; dTDP-3-oxo-6-deoxy-D-glucose; dTDP-3-amino-3,6-dideoxy-D-glucose; UDP-N-acetyl-D-galactosaminuronic acid; CDP-4-dehydro-3,6-dideoxy-D-glucose epimer; CDP-ascarylose; UDP-2,3-diacetamido-2,3-dideoxy-alpha-D-glucuronate; UDP-2,3-diacetamido-2,3-dideoxy-alpha-D-mannuronate; UDP-2-acetamido-2,6-dideoxy-beta-L-arabino-hexos-4-ulose; dTDP-3-amino-3,6-dideoxy-alpha-D-galactopyranose; dTDP-3-dehydro-6-deoxy-alpha-D-galactopyranose; UDP-4-amino-4,6-dideoxy-N-acetyl-beta-L-altrosamine; UDP-2,4-bis(acetamido)-2,4,6-trideoxy-beta-L-altropyranose; 2,4-Bis(acetamido)-2,4,6-trideoxy-beta-L-altropyranose; Pseudaminic acid; CMP-pseudaminic acid; dTDP-3-acetamido-3,6-dideoxy-alpha-D-galactopyranose; UDP-2-acetamido-3-amino-2,3-dideoxy-alpha-D-glucuronate; UDP-2-acetamido-2-deoxy-alpha-D-ribo-hex-3-uluronate; dTDP-4-acetamido-4,6-dideoxy-alpha-D-galactose; GDP-4-dehydro-3,6-dideoxy-alpha-D-mannose; GDP-beta-L-colitose; GDP-4-amino-4,6-dideoxy-alpha-D-mannose; GDP-4-acetamido-4,6-dideoxy-alpha-D-mannose; dTDP-alpha-D-fucofuranose; UDP-2-acetamido-2,6-dideoxy-beta-L-talose; UDP-2-acetamido-2,6-dideoxy-beta-L-lyxo-4-hexulose; UDP-N-acetyl-beta-L-fucosamine; UDP-2-acetamido-2-deoxy-alpha-D-galacturonamide; UDP-2,3-dideoxy-2-acetamido-3-acetamidino-alpha-D-mannuronic acid; UDP-2-acetamido-4-(D-alanylamino)-2,4,6-trideoxy-alpha-D-glucopyranose; UDP-2-acetamido-4-(D-alanylamino)-2,4,6-trideoxy-alpha-D-mannopyranose; 2-Acetamido-4-(D-alanylamino)-2,4,6-trideoxy-D-mannopyranose; 5-N-Acetyl-7-N-(D-alanyl)-legionaminic acid; CMP-5-N-acetyl-7-N-(D-alanyl)-legionaminic acid; UDP-2,4-diacetamido-2,4,6-trideoxy-beta-L-idose; UDP-2,4-diacetamido-2,4,6-trideoxy-beta-L-gulose; 2,4-Diacetamido-2,4,6-trideoxy-beta-L-gulose; 5,7-Diacetamido-3,5,7,9-tetradeoxy-L-glycero-D-galacto-non-2-ulosonic acid; CMP-5,7-diacetamido-3,5,7,9-tetradeoxy-L-glycero-D-galacto-non-2-ulosonic acid; dTDP-3-acetamido-3,6-dideoxy-alpha-D-glucose; UDP-2-acetamido-2,6-dideoxy-beta-L-mannose; UDP-2-acetamido-2,6-dideoxy-beta-L-glucose; UDP-2-acetamido-2,6-dideoxy-alpha-D-galactose; UDP-2-acetamido-2,6-dideoxy-alpha-D-glucose; UDP-2,6-dideoxy-2-acetamidino-beta-L-galactose; UDP-4-amino-4,6-dideoxy-N-acetyl-beta-L-idosamine; GDP-N-formyl-alpha-D-perosamine; UDP-2-acetamido-4-amino-2,4,6-trideoxy-D-galactose; UDP-2-acetamido-2-deoxy-L-altruronic acid

Modules complete in this genome
* CMP-KDO biosynthesis, ribulose-5P => CMP-KDO (M00063)
* ADP-LDmanHep biosynthesis, sedoheptulose-7P => ADP-LDmanHep (M00064)
* dTDP-L-Rha biosynthesis, Glc-1P => dTDP-L-Rha (M00793)
* UDP-GalNAcA biosynthesis, UDP-GlcNAc => UDP-GalNAcA (M01036)

Related pathways
* Amino sugar and nucleotide sugar metabolism
